L-homocysteine biosynthesis in Trichinella murrelli

Class: Amino-acid biosynthesis. Proteins placed by automatic annotation (unreviewed entries).

Sub-pathway: L-homocysteine from S-adenosyl-L-homocysteine
Step 1 of 1: adenosylhomocysteinase (EC 3.13.2.1). Genes: Ahcy13 (T05_9497, A0A0V0TV11)
  S-adenosyl-L-homocysteine + H2O = L-homocysteine + adenosine [RHEA:21708]
